A KEGG organism pathway
Organism: Sinorhizobium numidicum (Prokaryotes > Bacteria > Alphaproteobacteria > Sinorhizobium)
Genes are placed on KEGG's reference pathway by orthology. The organism may not use every step.

Reactions
  Daidzin => Daidzein. Daidzin + H2O <=> Daidzein + beta-D-Glucose (R13051, EC 3.2.1.21). Catalysed by beta-glucosidase: PYH37_005444.
  Genistin => Genistein. Genistin + H2O <=> Genistein + beta-D-Glucose (R13052, EC 3.2.1.21). Catalysed by beta-glucosidase: PYH37_005444.
  Isoquercitrin => Quercetin. Isoquercitrin + H2O <=> Quercetin + beta-D-Glucose (R13065, EC 3.2.1.21). Catalysed by beta-glucosidase: PYH37_005444.
  Naringenin 7-O-beta-D-glucoside => Naringenin. Naringenin 7-O-beta-D-glucoside + H2O <=> Naringenin + beta-D-Glucose (R13081, EC 3.2.1.21). Catalysed by beta-glucosidase: PYH37_005444.

This pathway is Degradation of flavonoids - Sinorhizobium numidicum.
KEGG pathway enu00946
Class: Metabolism > Biosynthesis of other secondary metabolites

Flavonoids are polyphenolic compounds with the C6-C3-C6 skeleton structure. Natural flavonoids, including their O-glycoside and C-glycoside forms, are synthesized as plant secondary metabolites and thus ubiquitously found in foods of plant origin. Because of the potential health benefits of dietary flavonoids, there has been much interest in characterizing the involvement of gut microbiome and identifying key metabolites and their interactions. For example, equol metabolized from soy products is known to have estrogenic activity.
